UMP biosynthesis via de novo pathway in Latilactobacillus fuchuensis

Class: Pyrimidine metabolism. Proteins placed by automatic annotation (unreviewed entries).

Sub-pathway: (S)-dihydroorotate from bicarbonate
Step 1 of 3: carbamoyl-phosphate synthase (glutamine-hydrolyzing) (EC 6.3.5.5); glutaminase (EC 3.5.1.2). Genes: pyrAA (LFUMFP_240017, A0A2N9DVE5)
  hydrogencarbonate + L-glutamine + 2 ATP + H2O = carbamoyl phosphate + L-glutamate + 2 ADP + phosphate + 2 H(+) [RHEA:18633]
  L-glutamine + H2O = L-glutamate + NH4(+) [RHEA:15889]
Step 1 of 3: carbamoyl-phosphate synthase (glutamine-hydrolyzing) (EC 6.3.5.5); carbamoyl-phosphate synthase (ammonia) (EC 6.3.4.16). Genes: pyrAB (LFUMFP_240018, A0A2N9DVD6)
  hydrogencarbonate + L-glutamine + 2 ATP + H2O = carbamoyl phosphate + L-glutamate + 2 ADP + phosphate + 2 H(+) [RHEA:18633]
  hydrogencarbonate + NH4(+) + 2 ATP = carbamoyl phosphate + 2 ADP + phosphate + 2 H(+) [RHEA:18029]
Step 2 of 3: aspartate carbamoyltransferase (EC 2.1.3.2). Genes: pyrB (LFUMFP_240015, A0A2N9DVG1)
  carbamoyl phosphate + L-aspartate = N-carbamoyl-L-aspartate + phosphate + H(+) [RHEA:20013]
Step 3 of 3: dihydroorotase (EC 3.5.2.3). Genes: pyrC (LFUMFP_240016, A0A2N9DVD1)
  (S)-dihydroorotate + H2O = N-carbamoyl-L-aspartate + H(+) [RHEA:24296]

Sub-pathway: orotate from (S)-dihydroorotate (NAD(+) route)
Step 1 of 1: dihydroorotate dehydrogenase (NAD(+)) (EC 1.3.1.14). Genes: pyrD (LFUMFP_240020, A0A2N9DVG0)
  (S)-dihydroorotate + NAD(+) = orotate + NADH + H(+) [RHEA:13513]
  (S)-dihydroorotate + A = orotate + AH2 [RHEA:18073]

Sub-pathway: UMP from orotate
Step 1 of 2: orotate phosphoribosyltransferase (EC 2.4.2.10). Genes: pyrE (LFUMFP_240022, A0A2N9DVF6)
  orotidine 5'-phosphate + diphosphate = orotate + 5-phospho-alpha-D-ribose 1-diphosphate [RHEA:10380]
Step 2 of 2: orotidine-5'-phosphate decarboxylase (EC 4.1.1.23). Genes: pyrF (LFUMFP_240021, A0A2N9DVF7)
  orotidine 5'-phosphate + H(+) = UMP + CO2 [RHEA:11596]

Not placed at a step:
Member: dihydroorotate oxidase (fumarate) (EC 1.3.98.1). Genes: pyrDA (LFUMFP_140008, A0A2N9DU11)
  (S)-dihydroorotate + fumarate = orotate + succinate [RHEA:30059]
  (S)-dihydroorotate + A = orotate + AH2 [RHEA:18073]
Other members. Genes: pyrK (LFUMFP_240019, A0A2N9DVI3)
